# Pyruvate metabolism - Campylobacter sp. RM16704
KEGG pathway camr00620
Organism: Campylobacter sp. RM16704 (Prokaryotes > Bacteria > Campylobacterota > Campylobacter)
Genes are placed on KEGG's reference pathway by orthology. The organism may not use every step.
Class: Metabolism > Carbohydrate metabolism

Phosphate acetyltransferase-acetate kinase pathway, acetyl-CoA => acetate (module M00579, complete in this genome)
1) Acetyl-CoA <=> Acetyl phosphate. Acetyl-CoA + Orthophosphate <=> CoA + Acetyl phosphate (R00230, EC 2.3.1.8). Catalysed by phosphate acetyltransferase: pta (CAQ16704_0675).
2) Acetyl phosphate <=> Acetate. ATP + Acetate <=> ADP + Acetyl phosphate (R00315, EC 2.7.2.1). Catalysed by acetate kinase: ackA (CAQ16704_0676).

Further reactions
* Pyruvate <=> Acetyl-CoA. 2 Reduced ferredoxin + Acetyl-CoA + CO2 + 2 H+ <=> 2 Oxidized ferredoxin + Pyruvate + CoA (R01196, EC 1.2.7.1, 1.2.7.11). Catalysed by 2-oxoglutarate/2-oxoacid ferredoxin oxidoreductase subunit alpha: oorA (CAQ16704_0724); 2-oxoglutarate/2-oxoacid ferredoxin oxidoreductase subunit beta: oorB (CAQ16704_0725); pyruvate-ferredoxin/flavodoxin oxidoreductase: por (CAQ16704_0401).
* Pyruvate <=> Acetyl-CoA. Pyruvate + CoA + Oxidized flavodoxin <=> Acetyl-CoA + CO2 + Reduced flavodoxin (R10866, EC 1.2.8.1). Catalysed by pyruvate-ferredoxin/flavodoxin oxidoreductase: por.
* (S)-Malate <=> Pyruvate + CO2. (S)-Malate + NADP+ <=> Pyruvate + CO2 + NADPH + H+ (R00216, EC 1.1.1.40). Catalysed by malate dehydrogenase (oxaloacetate-decarboxylating)(NADP+): mez (CAQ16704_1304).
* Oxaloacetate <=> (S)-Malate. (S)-Malate + NAD+ <=> Oxaloacetate + NADH + H+ (R00342, EC 1.1.1.37). Catalysed by malate dehydrogenase: mdh (CAQ16704_0722).
* Phosphoenolpyruvate => Pyruvate. ATP + Pyruvate <=> ADP + Phosphoenolpyruvate (R00200, EC 2.7.1.40). Catalysed by pyruvate kinase: pykF (CAQ16704_0500).
* Pyruvate => Oxaloacetate. ATP + Pyruvate + HCO3- <=> ADP + Orthophosphate + Oxaloacetate (R00344, EC 6.4.1.1). Catalysed by pyruvate carboxylase subunit A: pycA (CAQ16704_0621); pyruvate carboxylase subunit B: pycB (CAQ16704_1219).
* Acetyl-CoA => Malonyl-CoA. ATP + Acetyl-CoA + HCO3- <=> ADP + Orthophosphate + Malonyl-CoA (R00742, EC 6.4.1.2). Catalysed by acetyl-CoA carboxylase, biotin carboxylase subunit: accC (CAQ16704_1307); acetyl-CoA carboxylase carboxyl transferase subunit alpha: accA (CAQ16704_0298); acetyl-CoA carboxylase carboxyl transferase subunit beta: accD (CAQ16704_0217); acetyl-CoA carboxylase biotin carboxyl carrier protein: accB (CAQ16704_1308).
* Acetyl-CoA => alpha-Isopropylmalate. alpha-Isopropylmalate + CoA <=> Acetyl-CoA + 3-Methyl-2-oxobutanoic acid + H2O (R01213, EC 2.3.3.13). Catalysed by 2-isopropylmalate synthase: CAQ16704_0772.
* Oxaloacetate <=> Phosphoenolpyruvate. ATP + Oxaloacetate <=> ADP + Phosphoenolpyruvate + CO2 (R00341, EC 4.1.1.49). Catalysed by phosphoenolpyruvate carboxykinase (ATP): pckA (CAQ16704_1218).
* Phosphoenolpyruvate => Pyruvate. Nucleoside triphosphate + Pyruvate <=> NDP + Phosphoenolpyruvate (R02320, EC 2.7.1.40). Catalysed by pyruvate kinase: pykF.
* (S)-Malate <=> Fumarate. (S)-Malate <=> Fumarate + H2O (R01082, EC 4.2.1.2). Catalysed by fumarate hydratase, class II: fumC (CAQ16704_0440).
* Fumarate => Succinate. Quinone + Succinate <=> Hydroquinone + Fumarate (R02164, EC 1.3.5.1). Catalysed by succinate dehydrogenase flavoprotein subunit: frdA (CAQ16704_0340); succinate dehydrogenase iron-sulfur subunit: frdB (CAQ16704_0341); succinate dehydrogenase subunit C: frdC (CAQ16704_0339).
* (S)-Malate <=> Oxaloacetate. (S)-Malate + FAD <=> Oxaloacetate + FADH2 (R01257, EC 1.1.5.4). Catalysed by malate dehydrogenase (quinone): mqo (CAQ16704_0501).
* Ethanol <=> Acetaldehyde. Ethanol + NADP+ <=> Acetaldehyde + NADPH + H+ (R00746, EC 1.1.1.2). Catalysed by alcohol dehydrogenase (NADP+): CAQ16704_0352.
* (R)-S-Lactoylglutathione => (R)-Lactate. (R)-S-Lactoylglutathione + H2O <=> Glutathione + (R)-Lactate (R01736, EC 3.1.2.6). Catalysed by hydroxyacylglutathione hydrolase: CAQ16704_0879.

Modules complete in this genome
* Phosphate acetyltransferase-acetate kinase pathway, acetyl-CoA => acetate (M00579)
* Pyruvate oxidation, pyruvate => acetyl-CoA (M00307)
